Butanoate metabolism in Amphibacillus marinus CGMCC 1 10434
Subsystem of EMBL GEMs Amphibacillus marinus CGMCC 1 10434, a genome-scale metabolic model of Amphibacillus marinus CGMCC 1 10434. It holds 5 reactions and 3 genes.
The model file names no subsystems; reactions are grouped by the subsystem or pathway that their identifiers have in BiGG, VMH, KEGG or MetaCyc, so a group may be only a fragment of its pathway.

1. Acetoin dehydrogenase, EC 1.1.1.303
   Nicotinamide adenine dinucleotide + R Acetoin -> H+ + Nicotinamide adenine dinucleotide - reduced + Diacetyl  (cytosol)
   Genes: WP_091499685.1

2. Acetoin dehydrogenase
   Nicotinamide adenine dinucleotide phosphate + R Acetoin -> H+ + Nicotinamide adenine dinucleotide phosphate - reduced + Diacetyl  (cytosol)
   Genes: WP_091499685.1

3. Butyrate kinase, EC 2.7.2.7
   ATP + Butyrate (n-C4:0) -> ADP + Butanoyl phosphate  (cytosol)

4. Phosphate butyryltransferase, EC 2.3.1.19
   Butanoyl-CoA + Phosphate <-> Coenzyme A + Butanoyl phosphate  (cytosol)
   Genes: WP_091496840.1

5. HCO3 equilibration reaction, EC 4.2.1.1
   CO2 + H2O <-> H+ + Bicarbonate  (cytosol)
   Genes: WP_091498965.1 (can also be spontaneous)